Coenzyme A biosynthesis in Reticulibacter mediterranei

Class: Cofactor biosynthesis. Proteins placed by automatic annotation (unreviewed entries).

Sub-pathway: CoA from (R)-pantothenate
Step 1 of 5: pantothenate kinase (EC 2.7.1.33). Genes: coaX (KSF_041520, A0A8J3N0D4), coaA (KSF_051800, A0A8J3N5G3)
  (R)-pantothenate + ATP = (R)-4'-phosphopantothenate + ADP + H(+) [RHEA:16373]
Step 3 of 5: phosphopantothenoylcysteine decarboxylase (EC 4.1.1.36); phosphopantothenate--cysteine ligase (CTP) (EC 6.3.2.5). Genes: coaBC (KSF_033950, A0A8J3N3N8)
  N-[(R)-4-phosphopantothenoyl]-L-cysteine + H(+) = (R)-4'-phosphopantetheine + CO2 [RHEA:16793]
  (R)-4'-phosphopantothenate + L-cysteine + CTP = N-[(R)-4-phosphopantothenoyl]-L-cysteine + CMP + diphosphate + H(+) [RHEA:19397]
Step 4 of 5: pantetheine-phosphate adenylyltransferase (EC 2.7.7.3). Genes: coaD (KSF_021330, A0A8J3IJT1)
  (R)-4'-phosphopantetheine + ATP + H(+) = 3'-dephospho-CoA + diphosphate [RHEA:19801]
Step 5 of 5: dephospho-CoA kinase (EC 2.7.1.24). Genes: coaE (KSF_009300, A0A8J3IG24)
  3'-dephospho-CoA + ATP = ADP + CoA + H(+) [RHEA:18245]
